Glycolysis in Capillimicrobium parvum 0166 1

Genome GCF_021172045.1 (Actinomycetota); 11 of 18 orthologous groups present.

- Pgi, Glucose-6-phosphate isomerase (COG0166; EC 5.3.1.9): DSM104329_RS07315 (WP_259314745.1, 355 aa), DSM104329_RS08755 (WP_259315049.1, 535 aa)
- PfkA, 6-phosphofructokinase, ATP- or PPi-dependent (COG0205; EC 2.7.1.11;EC 2.7.1.90): DSM104329_RS02190 (WP_259313756.1, 341 aa)
- RbsK, 6-phosphofructokinase, ribokinase family (COG0524; EC 2.7.1.11): DSM104329_RS01640 (WP_259313651.1, 307 aa), DSM104329_RS02460 (WP_259313810.1, 282 aa), DSM104329_RS27345 (WP_259313037.1, 298 aa)
- Fba, Fructose bisphosphate aldolase, class II (COG0191; EC 4.1.2.13): DSM104329_RS18045 (WP_259311241.1, 358 aa)
- FbaB, Fructose bisphosphate aldolase, class IA (COG1830; EC 4.1.2.13): DSM104329_RS05220 (WP_259314336.1, 359 aa)
- TpiA, Triosephosphate isomerase (COG0149; EC 5.3.1.1): DSM104329_RS08005 (WP_259314885.1, 258 aa)
- GapA, Glyceraldehyde-3-phosphate dehydrogenase (COG0057; EC 1.2.1.12): DSM104329_RS07995 (WP_259314881.1, 332 aa)
- Pgk, 3-phosphoglycerate kinase (COG0126; EC 2.7.2.3): DSM104329_RS08000 (WP_259314884.1, 374 aa)
- GpmI, Phosphoglycerate mutase, BPG-independent (COG0696; EC 5.4.2.12): DSM104329_RS08010 (WP_259314888.1, 498 aa)
- Eno, Enolase (COG0148; EC 4.2.1.11): DSM104329_RS05180 (WP_259314328.1, 424 aa), DSM104329_RS12870 (WP_259315843.1, 424 aa), DSM104329_RS14340 (WP_259316124.1, 128 aa)
- PykF, Pyruvate kinase (COG0469; EC 2.7.1.40): DSM104329_RS02365 (WP_259313791.1, 468 aa)
Not found in this genome: Glk (COG0837), Hxk (COG5026), OxdD (COG2140), Pfk2 (COG4809), Fba1 (COG3588), GpmA (COG0588), ApgM (COG3635)
